Pathway: Phosphonate and phosphinate metabolism - Rhizobium binae
KEGG pathway rbq00440
Organism: Rhizobium binae (Prokaryotes > Bacteria > Alphaproteobacteria > Rhizobium)
The steps and any description are KEGG's general ones. This genome's genes are matched to them by orthology.
Class: Metabolism > Metabolism of other amino acids

## Reactions
* Methylphosphonate => alpha-D-Ribose 1-methylphosphonate 5-triphosphate. ATP + Methylphosphonate <=> alpha-D-Ribose 1-methylphosphonate 5-triphosphate + Adenine (R10185, EC 2.7.8.37). Catalysed by alpha-D-ribose 1-methylphosphonate 5-triphosphate synthase subunit PhnL: phnL (J2J99_01025); alpha-D-ribose 1-methylphosphonate 5-triphosphate synthase subunit PhnI: J2J99_01040; alpha-D-ribose 1-methylphosphonate 5-triphosphate synthase subunit PhnH: phnH (J2J99_01045); alpha-D-ribose 1-methylphosphonate 5-triphosphate synthase subunit PhnG: phnG (J2J99_01050).
* alpha-D-Ribose 1-methylphosphonate 5-triphosphate => alpha-D-Ribose 1-methylphosphonate 5-phosphate. alpha-D-Ribose 1-methylphosphonate 5-triphosphate + H2O <=> alpha-D-Ribose 1-methylphosphonate 5-phosphate + Diphosphate (R10186, EC 3.6.1.63). Catalysed by alpha-D-ribose 1-methylphosphonate 5-triphosphate diphosphatase: J2J99_00965, J2J99_07645.
* alpha-D-Ribose 1-methylphosphonate 5-phosphate => Methane + alpha-D-Ribose 1,2-cyclic phosphate 5-phosphate. alpha-D-Ribose 1-methylphosphonate 5-phosphate + S-Adenosyl-L-methionine + Reduced acceptor <=> alpha-D-Ribose 1,2-cyclic phosphate 5-phosphate + Methane + L-Methionine + 5'-Deoxyadenosine + Acceptor (R10204, EC 4.7.1.1). Catalysed by alpha-D-ribose 1-methylphosphonate 5-phosphate C-P lyase: J2J99_01035.
* alpha-D-Ribose 1,2-cyclic phosphate 5-phosphate => D-Ribose 1,5-bisphosphate. alpha-D-Ribose 1,2-cyclic phosphate 5-phosphate + H2O <=> D-Ribose 1,5-bisphosphate (R10205, EC 3.1.4.55). Catalysed by phosphoribosyl 1,2-cyclic phosphate phosphodiesterase: J2J99_11270.
